# Protein export - Parageobacillus caldoxylosilyticus
KEGG pathway pcal03060
Organism: Parageobacillus caldoxylosilyticus (Prokaryotes > Bacteria > Bacilli > Parageobacillus)
The steps and any description are KEGG's general ones. This genome's genes are matched to them by orthology.
Class: Genetic Information Processing > Folding, sorting and degradation

Genes:
* BV455_02116: preprotein translocase subunit SecA [K03070; EC 7.4.2.8]
* BV455_02162: preprotein translocase subunit SecA [K03070; EC 7.4.2.8]
* spsB (BV455_00670): Signal peptidase IB [K03100; EC 3.4.21.89]
* sipV (BV455_01075): Signal peptidase I V [K03100; EC 3.4.21.89]
* lspA (BV455_00721): Lipoprotein signal peptidase [K03101; EC 3.4.23.36]
* ffh (BV455_00677): Signal recognition particle protein [K03106; EC 3.6.5.4]
* ftsY (BV455_00679): fused signal recognition particle receptor [K03110]
* tatAy_1 (BV455_00210): sec-independent protein translocase protein TatA [K03116]
* tatAd (BV455_00883): sec-independent protein translocase protein TatA [K03116]
* tatAy_2 (BV455_01490): sec-independent protein translocase protein TatA [K03116]
* tatC1 (BV455_00882): sec-independent protein translocase protein TatC [K03118]
* tatC2 (BV455_01489): sec-independent protein translocase protein TatC [K03118]
* BV455_02757: preprotein translocase subunit YajC [K03210]
* misCA_1 (BV455_01787): YidC/Oxa1 family membrane protein insertase [K03217]
* misCA_2 (BV455_03691): YidC/Oxa1 family membrane protein insertase [K03217]
